Organism: Spirodela intermedia. Proteins placed by automatic annotation (unreviewed entries).

Member: prostaglandin-E synthase (EC 5.3.99.3). Genes: SI8410_02002728 (A0A7I8K4M3)
  prostaglandin H2 = prostaglandin E2 [RHEA:12893]
  prostaglandin H2 = (12S)-hydroxy-(5Z,8E,10E)-heptadecatrienoate + malonaldehyde [RHEA:48644]

Pathway: prostaglandin biosynthesis (lipid metabolism) in Spirodela intermedia.
